Dafachronic acid biosynthesis in Podargus strigoides

Class: Steroid hormone biosynthesis. Proteins placed by automatic annotation (unreviewed entries).

Member: cholesterol 7-desaturase (EC 1.14.19.21). Genes: Daf36 (PODSTR_R06880, A0A7L4GV01)
  cholesterol + NADPH + O2 + H(+) = 7-dehydrocholesterol + NADP(+) + 2 H2O [RHEA:45024]
  cholesterol + NADH + O2 + H(+) = 7-dehydrocholesterol + NAD(+) + 2 H2O [RHEA:51644]
